EMBL GEMs Pseudomonas saudimassiliensis: Sulfur metabolism
Organism: Pseudomonas saudimassiliensis
5 reactions and 4 genes.
The model file names no subsystems; reactions are grouped by the subsystem or pathway that their identifiers have in BiGG, VMH, KEGG or MetaCyc, so a group may be only a fragment of its pathway.

1. Adenosine 5'-phosphosulfate reductase; (APSR), EC 1.8.4.10
   Adenosine 5'-phosphosulfate + Reduced thioredoxin => AMP + 2 H+ + Sulfite + Oxidized thioredoxin  (cytosol)
   Genes: WP_044500893.1

2. Sulfite reductase (NADPH2) (SULRi), EC 1.8.1.2
   5 H+ + 3 NADPH + Sulfite => 3 H2O + Hydrogen sulfide + 3 NADP+  (cytosol)
   Genes: WP_044500980.1 and WP_052508769.1

3. FMNH2 dependent monooxygenase (FDMOtau)
   Reduced FMN + O2 + Taurine => Aminoacetaldehyde + FMN + H+ + H2O + Sulfite  (cytosol)

4. Aminoacetaldehyde oxidation (ALDD31)
   Aminoacetaldehyde + H2O + NAD+ => Glycine + 2 H+ + NADH  (cytosol)
   Genes: WP_044500540.1

5. Metanesulfonate reductase  NADPH2 (MSULR), EC 1.8.2.2
   3 H2O + 3 NADP+ + Methanethiol <=> 4 H+ + Methanesulfonate + 3 NADPH  (cytosol)